One subsystem of 28087.13 (emmamglass/ProbioticsAndWomensHealth), a genome-scale metabolic model of Legionella sainthelensi: 5 reactions and 9 genes.
The model file names no subsystems; reactions are grouped by the subsystem or pathway that their identifiers have in BiGG, VMH, KEGG or MetaCyc, so a group may be only a fragment of its pathway.
The model names genes by KEGG entries, such as pkc:PKB_1903. These are probably homologs, not this organism's own genes.

- (4S,7R)-4-Isopropenyl-7-methyl-2-oxo-oxepanone + H2O → (3S)-6-Hydroxy-3-isopropenyl-heptanoate + H+ in the cytosol. 4-isopropenyl-7-methyloxepan-2-one lactonohydrolase (EC 3.1.1.83), encoded by pkc:PKB_1903 or palg:HFP57_06675 or lmoi:VV02_08280.
- Perillyl alcohol + NAD ⇌ Perillaldehyde + NADH + H+ in the cytosol. Perillyl-alcohol:NAD+ oxidoreductase (EC 1.1.1.144), encoded by ag:AAC25032.
- Perillaldehyde + H2O + NAD ⇌ Perillic acid + NADH + 2 H+ in the cytosol. Aldehyde:NAD+ oxidoreductase (EC 1.2.1.3), encoded by lsh:CAB17_16940 or sld:T261_0279 or lsh:CAB17_17725.
- cis-2-Methyl-5-isopropylhexa-2,5-dienoyl-CoA + H2O ⇌ 3-Hydroxy-2,6-dimethyl-5-methylene-heptanoyl-CoA in the cytosol. cis-2-Methyl-5-isopropylhexa-2,5-dienoyl-CoA hydro-lyase (EC 4.2.1.17), encoded by lsh:CAB17_08795 or lsh:CAB17_13055.
- trans-2-Methyl-5-isopropylhexa-2,5-dienoyl-CoA + H2O ⇌ 3-Hydroxy-2,6-dimethyl-5-methylene-heptanoyl-CoA in the cytosol. trans-2-Methyl-5-isopropylhexa-2,5-dienoyl-CoA hydro-lyase (EC 4.2.1.17), encoded by lsh:CAB17_08795 or lsh:CAB17_13055.

Subsystem: Limonene and pinene degradation